L-serine biosynthesis in Tetracentron sinense

Class: Amino-acid biosynthesis. Proteins placed by automatic annotation (unreviewed entries).

Sub-pathway: L-serine from 3-phospho-D-glycerate
Step 1 of 3: phosphoglycerate dehydrogenase (EC 1.1.1.95). Genes: HHK36_013677 (A0A834Z3Q4), HHK36_008355 (A0A834ZIW6), HHK36_021182 (A0A835D9N7), HHK36_009854 (A0A835DM00)
  (2R)-3-phosphoglycerate + NAD(+) = 3-phosphooxypyruvate + NADH + H(+) [RHEA:12641]
Step 2 of 3: phosphoserine transaminase (EC 2.6.1.52). Genes: HHK36_032219 (A0A834Y5W1), HHK36_010439 (A0A834ZNI3), HHK36_008791 (A0A835DNP4)
  O-phospho-L-serine + 2-oxoglutarate = 3-phosphooxypyruvate + L-glutamate [RHEA:14329]
  4-(phosphooxy)-L-threonine + 2-oxoglutarate = (R)-3-hydroxy-2-oxo-4-phosphooxybutanoate + L-glutamate [RHEA:16573]
